Tyrosine, Tryptophan, and Phenylalanine Metabolism in Bifidobacterium stellenboschense DSM 23968
Subsystem of EMBL GEMs Bifidobacterium stellenboschense DSM 23968, a genome-scale metabolic model of Bifidobacterium stellenboschense DSM 23968. It holds 20 reactions and 22 genes.
The model file names no subsystems; reactions are grouped by the subsystem or pathway that their identifiers have in BiGG, VMH, KEGG or MetaCyc, so a group may be only a fragment of its pathway.

1. 3-deoxy-D-arabino-heptulosonate 7-phosphate synthetase, EC 2.5.1.54
   D-Erythrose 4-phosphate + H2O + Phosphoenolpyruvate => 2-Dehydro-3-deoxy-D-arabino-heptonate 7-phosphate + Phosphate  (cytosol)
   Genes: WP_034527963.1 or WP_034527965.1

2. 3-dehydroquinate synthase, EC 4.2.3.4
   2-Dehydro-3-deoxy-D-arabino-heptonate 7-phosphate => 3-Dehydroquinate + Phosphate  (cytosol)
   Genes: WP_034528439.1

3. 3-dehydroquinate dehydratase, irreversible, EC 4.2.1.10
   3-Dehydroquinate => 3-Dehydroshikimate + H2O  (cytosol)
   Genes: WP_034526353.1 or WP_034528071.1

4. Shikimate dehydrogenase, EC 1.1.1.282
   3-Dehydroshikimate + H+ + NADPH <=> NADP+ + Shikimate  (cytosol)
   Genes: WP_084686025.1

5. Shikimate kinase, EC 2.7.1.71
   ATP + Shikimate => ADP + H+ + Shikimate 5-phosphate  (cytosol)

6. 3-phosphoshikimate 1-carboxyvinyltransferase, EC 2.5.1.19
   Phosphoenolpyruvate + Shikimate 5-phosphate <=> 5-O-(1-Carboxyvinyl)-3-phosphoshikimate + Phosphate  (cytosol)
   Genes: WP_084686050.1

7. Chorismate synthase, EC 4.2.3.5
   5-O-(1-Carboxyvinyl)-3-phosphoshikimate => Chorismate + Phosphate  (cytosol)
   Genes: WP_034528068.1

8. Anthranilate synthase, EC 4.1.3.27
   Chorismate + L-Glutamine => Anthranilate + L-Glutamate + H+ + Pyruvate  (cytosol)
   Genes: WP_034528143.1 or WP_084686291.1

9. Anthranilate phosphoribosyltransferase, EC 2.4.2.18
   Anthranilate + 5-Phospho-alpha-D-ribose 1-diphosphate => Diphosphate + N-(5-Phospho-D-ribosyl)anthranilate  (cytosol)
   Genes: WP_034529767.1

10. Phosphoribosylanthranilate isomerase (irreversible), EC 5.3.1.24
   N-(5-Phospho-D-ribosyl)anthranilate => 1-(2-Carboxyphenylamino)-1-deoxy-D-ribulose 5-phosphate  (cytosol)
   Genes: WP_034528546.1

11. Indole-3-glycerol-phosphate synthase, EC 4.1.1.48
   1-(2-Carboxyphenylamino)-1-deoxy-D-ribulose 5-phosphate + H+ => C'-(3-Indolyl)-glycerol 3-phosphate + CO2 + H2O  (cytosol)

12. Tryptophan synthase (indoleglycerol phosphate), EC 4.2.1.20
   C'-(3-Indolyl)-glycerol 3-phosphate + L-Serine => Glyceraldehyde 3-phosphate + H2O + L-Tryptophan  (cytosol)
   Genes: WP_034528227.1 and WP_034528229.1

13. Tryptophan synthase (indoleglycerol phosphate), EC 4.2.1.20
   C'-(3-Indolyl)-glycerol 3-phosphate => Glyceraldehyde 3-phosphate + Indole  (cytosol)
   Genes: WP_034528227.1 and WP_034528229.1

14. Tryptophan synthase (indole), EC 4.2.1.20
   Indole + L-Serine => H2O + L-Tryptophan  (cytosol)
   Genes: WP_034528227.1 and WP_034528229.1

15. Phenylalanine transaminase, EC 2.6.1.9
   2-Oxoglutarate + L-Phenylalanine <=> L-Glutamate + Phenylpyruvate  (cytosol)
   Genes: WP_034526840.1 or WP_034526974.1 or WP_034527106.1 or WP_034530412.1 or WP_051922954.1

16. Tyrosine transaminase, EC 2.6.1.1, 2.6.1.5, 2.6.1.57
   2-Oxoglutarate + L-Tyrosine <=> 3-(4-Hydroxyphenyl)pyruvate + L-Glutamate  (cytosol)
   Genes: WP_034526974.1 or WP_034527106.1 or WP_034530412.1

17. Chorismate mutase, EC 5.4.99.5
   Chorismate => Prephenate  (cytosol)
   Genes: WP_034527502.1 or WP_084686170.1

18. Prephenate dehydrogenase, EC 1.3.1.12
   NAD+ + Prephenate => 3-(4-Hydroxyphenyl)pyruvate + CO2 + NADH  (cytosol)
   Genes: WP_084686116.1 or WP_084686170.1

19. Prephenate dehydratase, EC 4.2.1.91
   H+ + Prephenate => CO2 + H2O + Phenylpyruvate  (cytosol)
   Genes: WP_034527502.1

20. Indole 3 pyruvate decarboxylase, EC 4.1.1.74
   H+ + Indolepyruvate <=> CO2 + Indole 3 acetaldehyde  (cytosol)

Genes: WP_034529767.1, WP_034528143.1, WP_084686291.1, WP_034527502.1, WP_084686170.1, WP_034528068.1, WP_034527963.1, WP_034527965.1, WP_034528439.1, WP_034526353.1, WP_034528071.1, WP_034526840.1, WP_034526974.1, WP_034527106.1, WP_034530412.1, WP_051922954.1, WP_084686116.1, WP_034528546.1, WP_084686050.1, WP_084686025.1, WP_034528227.1, WP_034528229.1